AGORA2 Citrobacter freundii FDAARGOS 73: Fatty acid synthesis
Organism: Citrobacter freundii FDAARGOS 73
127 reactions and 11 genes.

1. 10-methyl-trans-undec-2-enoyl-ACPNAD+ oxidoreductase (A-specific), EC 1.3.1.9
   10-methyl-trans-undec-2-enoyl-ACP + H+ + NADH → 10-methyl-undecanoyl-ACP + NAD+  (cytosol)
   Genes: Citrobacter_freundii_FDAARGOS_73__.RAST.CDS.1822

2. 10-methyl-undecanoyl-ACPmalonyl-[acyl-carrier-protein] C-acyltransferase (decarboxylating), EC 2.3.1.41
   10-methyl-undecanoyl-ACP + H+ + Malonyl-[acyl-carrier protein] → 12-methyl-3-oxo-tridecanoyl-ACP + acyl carrier protein + CO2  (cytosol)
   Genes: Citrobacter_freundii_FDAARGOS_73__.RAST.CDS.1171 and Citrobacter_freundii_FDAARGOS_73__.RAST.CDS.1175

3. 12-methyl-3-oxo-tridecanoyl-ACPNADP+ oxidoreductase, EC 1.1.1.100
   12-methyl-3-oxo-tridecanoyl-ACP + H+ + NADPH ⇌ 12-methyl-3-hydroxy-tridecanoyl-ACP + NADP+  (cytosol)
   Genes: Citrobacter_freundii_FDAARGOS_73__.RAST.CDS.1173 or Citrobacter_freundii_FDAARGOS_73__.RAST.CDS.1478

4. Fatty-acyl-ACP synthase (n-C14:0ACP), reversed
   acyl carrier protein + CO2 + H2O + Myristoyl-ACP (n-C14:0ACP) + 2 NADP+ → Dodecanoyl-ACP (n-C12:0ACP) + 3 H+ + Malonyl-[acyl-carrier protein] + 2 NADPH  (cytosol)

5. 3-oxoacyl-[acyl-carrier-protein] synthase (n-C14:0), EC 2.3.1.41
   Dodecanoyl-ACP (n-C12:0ACP) + H+ + Malonyl-[acyl-carrier protein] → 3-Oxotetradecanoyl-[acyl-carrier protein] + acyl carrier protein + CO2  (cytosol)
   Genes: (Citrobacter_freundii_FDAARGOS_73__.RAST.CDS.1175 and Citrobacter_freundii_FDAARGOS_73__.RAST.CDS.1171) or Citrobacter_freundii_FDAARGOS_73__.RAST.CDS.2635

6. 3-oxoacyl-[acyl-carrier-protein] reductase (n-C14:0), EC 1.1.1.100
   3-Oxotetradecanoyl-[acyl-carrier protein] + H+ + NADPH ⇌ (R)-3-Hydroxytetradecanoyl-[acyl-carrier protein] + NADP+  (cytosol)
   Genes: Citrobacter_freundii_FDAARGOS_73__.RAST.CDS.1173 or Citrobacter_freundii_FDAARGOS_73__.RAST.CDS.1478

7. 3-hydroxyacyl-[acyl-carrier-protein] dehydratase (n-C14:0), EC 4.2.1.59
   (R)-3-Hydroxytetradecanoyl-[acyl-carrier protein] → H2O + trans-Tetradec-2-enoyl-[acyl-carrier protein]  (cytosol)

8. enoyl-[acyl-carrier-protein] reductase (NADH) (n-C14:0), EC 1.3.1.9
   H+ + NADH + trans-Tetradec-2-enoyl-[acyl-carrier protein] → Myristoyl-ACP (n-C14:0ACP) + NAD+  (cytosol)
   Genes: Citrobacter_freundii_FDAARGOS_73__.RAST.CDS.1822

9. 3-oxoacyl-[acyl-carrier-protein] synthase (n-C16:0), EC 2.3.1.41
   H+ + Malonyl-[acyl-carrier protein] + Myristoyl-ACP (n-C14:0ACP) → 3-Oxohexadecanoyl-[acyl-carrier protein] + acyl carrier protein + CO2  (cytosol)
   Genes: (Citrobacter_freundii_FDAARGOS_73__.RAST.CDS.1175 and Citrobacter_freundii_FDAARGOS_73__.RAST.CDS.1171) or Citrobacter_freundii_FDAARGOS_73__.RAST.CDS.2635

10. 3-oxoacyl-[acyl-carrier-protein] reductase (n-C16:0), EC 1.1.1.100
   3-Oxohexadecanoyl-[acyl-carrier protein] + H+ + NADPH ⇌ R-3-hydroxypalmitoyl-[acyl-carrier protein] + NADP+  (cytosol)
   Genes: Citrobacter_freundii_FDAARGOS_73__.RAST.CDS.1173 or Citrobacter_freundii_FDAARGOS_73__.RAST.CDS.1478

11. 3-hydroxyacyl-[acyl-carrier-protein] dehydratase (n-C16:0), EC 4.2.1.59
   R-3-hydroxypalmitoyl-[acyl-carrier protein] → H2O + trans-Hexadec-2-enoyl-[acyl-carrier protein]  (cytosol)

12. enoyl-[acyl-carrier-protein] reductase (NADH) (n-C16:0), EC 1.3.1.9
   H+ + NADH + trans-Hexadec-2-enoyl-[acyl-carrier protein] → NAD+ + Palmitoyl-ACP (n-C16:0ACP)  (cytosol)
   Genes: Citrobacter_freundii_FDAARGOS_73__.RAST.CDS.1822

13. 3-oxoacyl-[acyl-carrier-protein] synthase (n-C18:0), EC 2.3.1.41
   H+ + Malonyl-[acyl-carrier protein] + Palmitoyl-ACP (n-C16:0ACP) → 3-Oxooctadecanoyl-[acyl-carrier protein] + acyl carrier protein + CO2  (cytosol)
   Genes: Citrobacter_freundii_FDAARGOS_73__.RAST.CDS.1171 and Citrobacter_freundii_FDAARGOS_73__.RAST.CDS.1175

14. 3-oxoacyl-[acyl-carrier-protein] reductase (n-C18:0), EC 1.1.1.100
   3-Oxooctadecanoyl-[acyl-carrier protein] + H+ + NADPH ⇌ (R)-3-Hydroxyoctadecanoyl-[acyl-carrier protein] + NADP+  (cytosol)
   Genes: Citrobacter_freundii_FDAARGOS_73__.RAST.CDS.1478 or Citrobacter_freundii_FDAARGOS_73__.RAST.CDS.1173

15. 3-hydroxyacyl-[acyl-carrier-protein] dehydratase (n-C18:0), EC 4.2.1.59
   (R)-3-Hydroxyoctadecanoyl-[acyl-carrier protein] → H2O + trans-octadec-2-enoyl-[acyl-carrier protein]  (cytosol)

16. enoyl-[acyl-carrier-protein] reductase (NADH) (n-C18:0), EC 1.3.1.9
   H+ + NADH + trans-octadec-2-enoyl-[acyl-carrier protein] → NAD+ + Octadecanoyl-ACP (n-C18:0ACP)  (cytosol)
   Genes: Citrobacter_freundii_FDAARGOS_73__.RAST.CDS.1822

17. 3-oxoacyl-[acyl-carrier-protein] synthase (n-C10:0), EC 2.3.1.41
   H+ + Malonyl-[acyl-carrier protein] + Octanoyl-ACP (n-C8:0ACP) → 3-Oxodecanoyl-[acyl-carrier protein] + acyl carrier protein + CO2  (cytosol)
   Genes: (Citrobacter_freundii_FDAARGOS_73__.RAST.CDS.1171 and Citrobacter_freundii_FDAARGOS_73__.RAST.CDS.1175) or Citrobacter_freundii_FDAARGOS_73__.RAST.CDS.2635

18. 3-oxoacyl-[acyl-carrier-protein] reductase (n-C10:0), EC 1.1.1.100
   3-Oxodecanoyl-[acyl-carrier protein] + H+ + NADPH ⇌ (R)-3-Hydroxydecanoyl-[acyl-carrier protein] + NADP+  (cytosol)
   Genes: Citrobacter_freundii_FDAARGOS_73__.RAST.CDS.1478 or Citrobacter_freundii_FDAARGOS_73__.RAST.CDS.1173

19. 3-hydroxyacyl-[acyl-carrier-protein] dehydratase (n-C10:0), EC 4.2.1.59
   (R)-3-Hydroxydecanoyl-[acyl-carrier protein] → H2O + trans-Dec-2-enoyl-[acyl-carrier protein]  (cytosol)

20. enoyl-[acyl-carrier-protein] reductase (NADH) (n-C10:0), EC 1.3.1.9
   H+ + NADH + trans-Dec-2-enoyl-[acyl-carrier protein] → Decanoyl-ACP (n-C10:0ACP) + NAD+  (cytosol)
   Genes: Citrobacter_freundii_FDAARGOS_73__.RAST.CDS.1822

21. 3-oxoacyl-[acyl-carrier-protein] synthase (n-C12:0), EC 2.3.1.41
   Decanoyl-ACP (n-C10:0ACP) + H+ + Malonyl-[acyl-carrier protein] → 3-Oxododecanoyl-[acyl-carrier protein] + acyl carrier protein + CO2  (cytosol)
   Genes: (Citrobacter_freundii_FDAARGOS_73__.RAST.CDS.1175 and Citrobacter_freundii_FDAARGOS_73__.RAST.CDS.1171) or Citrobacter_freundii_FDAARGOS_73__.RAST.CDS.2635

22. 3-oxoacyl-[acyl-carrier-protein] reductase (n-C12:0), EC 1.1.1.100
   3-Oxododecanoyl-[acyl-carrier protein] + H+ + NADPH ⇌ (R)-3-Hydroxydodecanoyl-[acyl-carrier protein] + NADP+  (cytosol)
   Genes: Citrobacter_freundii_FDAARGOS_73__.RAST.CDS.1173 or Citrobacter_freundii_FDAARGOS_73__.RAST.CDS.1478

23. 3-hydroxyacyl-[acyl-carrier-protein] dehydratase (n-C12:0), EC 4.2.1.59
   (R)-3-Hydroxydodecanoyl-[acyl-carrier protein] → H2O + trans-Dodec-2-enoyl-[acyl-carrier protein]  (cytosol)

24. enoyl-[acyl-carrier-protein] reductase (NADH) (n-C12:0), EC 1.3.1.9
   H+ + NADH + trans-Dodec-2-enoyl-[acyl-carrier protein] → Dodecanoyl-ACP (n-C12:0ACP) + NAD+  (cytosol)
   Genes: Citrobacter_freundii_FDAARGOS_73__.RAST.CDS.1822

25. 10-methyl-dodecanoyl-ACPmalonyl-[acyl-carrier-protein] C-acyltransferase (decarboxylating), EC 2.3.1.41
   10-methyl-dodecanoyl-ACP + H+ + Malonyl-[acyl-carrier protein] → 12-methyl-3-oxo-tetra-decanoyl-ACP + acyl carrier protein + CO2  (cytosol)
   Genes: Citrobacter_freundii_FDAARGOS_73__.RAST.CDS.1171 and Citrobacter_freundii_FDAARGOS_73__.RAST.CDS.1175

26. 12-methyl-3-oxo-tetra-decanoyl-ACPNADP+ oxidoreductase, EC 1.1.1.100
   12-methyl-3-oxo-tetra-decanoyl-ACP + H+ + NADPH ⇌ 12-methyl-3-hydroxy-tetra-decanoyl-ACP + NADP+  (cytosol)
   Genes: Citrobacter_freundii_FDAARGOS_73__.RAST.CDS.1173 or Citrobacter_freundii_FDAARGOS_73__.RAST.CDS.1478

27. 12-methyl-3-hydroxy-tetra-decanoyl-ACP hydro-lyase, EC 4.2.1.59
   12-methyl-3-hydroxy-tetra-decanoyl-ACP → 12-methyl-trans-tetra-dec-2-enoyl-ACP + H2O  (cytosol)

28. 12-methyl-trans-tetra-dec-2-enoyl-ACPNAD+ oxidoreductase (A-specific), EC 1.3.1.9
   12-methyl-trans-tetra-dec-2-enoyl-ACP + H+ + NADH → 12-methyl-tetra-decanoyl-ACP + NAD+  (cytosol)
   Genes: Citrobacter_freundii_FDAARGOS_73__.RAST.CDS.1822

29. 12-methyl-tetra-decanoyl-ACPmalonyl-[acyl-carrier-protein] C-acyltransferase (decarboxylating), EC 2.3.1.41
   12-methyl-tetra-decanoyl-ACP + H+ + Malonyl-[acyl-carrier protein] → 14-methyl-3-oxo-hexa-decanoyl-ACP + acyl carrier protein + CO2  (cytosol)
   Genes: Citrobacter_freundii_FDAARGOS_73__.RAST.CDS.1175 and Citrobacter_freundii_FDAARGOS_73__.RAST.CDS.1171

30. 14-methyl-3-oxo-hexa-decanoyl-ACPNADP+ oxidoreductase, EC 1.1.1.100
   14-methyl-3-oxo-hexa-decanoyl-ACP + H+ + NADPH ⇌ 14-methyl-3-hydroxy-hexa-decanoyl-ACP + NADP+  (cytosol)
   Genes: Citrobacter_freundii_FDAARGOS_73__.RAST.CDS.1173 or Citrobacter_freundii_FDAARGOS_73__.RAST.CDS.1478

31. 14-methyl-3-hydroxy-hexa-decanoyl-ACP hydro-lyase, EC 4.2.1.59
   14-methyl-3-hydroxy-hexa-decanoyl-ACP → 14-methyl-trans-hexa-dec-2-enoyl-ACP + H2O  (cytosol)

32. 14-methyl-trans-hexa-dec-2-enoyl-ACPNAD+ oxidoreductase (A-specific), EC 1.3.1.9
   14-methyl-trans-hexa-dec-2-enoyl-ACP + H+ + NADH → 14-methyl-hexa-decanoyl-ACP + NAD+  (cytosol)
   Genes: Citrobacter_freundii_FDAARGOS_73__.RAST.CDS.1822

33. 11-methyl-dodecanoyl-ACPmalonyl-[acyl-carrier-protein] C-acyltransferase (decarboxylating), EC 2.3.1.41
   11-methyl-dodecanoyl-ACP + H+ + Malonyl-[acyl-carrier protein] → 13-methyl-3-oxo-tetra-decanoyl-ACP + acyl carrier protein + CO2  (cytosol)
   Genes: Citrobacter_freundii_FDAARGOS_73__.RAST.CDS.1175 and Citrobacter_freundii_FDAARGOS_73__.RAST.CDS.1171

34. 13-methyl-3-oxo-tetra-decanoyl-ACPNADP+ oxidoreductase, EC 1.1.1.100
   13-methyl-3-oxo-tetra-decanoyl-ACP + H+ + NADPH ⇌ 13-methyl-3-hydroxy-tetra-decanoyl-ACP + NADP+  (cytosol)
   Genes: Citrobacter_freundii_FDAARGOS_73__.RAST.CDS.1478 or Citrobacter_freundii_FDAARGOS_73__.RAST.CDS.1173

35. 13-methyl-3-hydroxy-tetra-decanoyl-ACP hydro-lyase, EC 4.2.1.59
   13-methyl-3-hydroxy-tetra-decanoyl-ACP → 13-methyl-trans-tetra-dec-2-enoyl-ACP + H2O  (cytosol)

36. 13-methyl-trans-tetra-dec-2-enoyl-ACPNAD+ oxidoreductase (A-specific), EC 1.3.1.9
   13-methyl-trans-tetra-dec-2-enoyl-ACP + H+ + NADH → 13-methyl-tetra-decanoyl-ACP + NAD+  (cytosol)
   Genes: Citrobacter_freundii_FDAARGOS_73__.RAST.CDS.1822

37. 13-methyl-tetra-decanoyl-ACPmalonyl-[acyl-carrier-protein] C-acyltransferase (decarboxylating), EC 2.3.1.41
   13-methyl-tetra-decanoyl-ACP + H+ + Malonyl-[acyl-carrier protein] → 15-methyl-3-oxo-hexa-decanoyl-ACP + acyl carrier protein + CO2  (cytosol)
   Genes: Citrobacter_freundii_FDAARGOS_73__.RAST.CDS.1175 and Citrobacter_freundii_FDAARGOS_73__.RAST.CDS.1171

38. 15-methyl-3-oxo-hexa-decanoyl-ACPNADP+ oxidoreductase, EC 1.1.1.100
   15-methyl-3-oxo-hexa-decanoyl-ACP + H+ + NADPH ⇌ 15-methyl-3-hydroxy-hexa-decanoyl-ACP + NADP+  (cytosol)
   Genes: Citrobacter_freundii_FDAARGOS_73__.RAST.CDS.1478 or Citrobacter_freundii_FDAARGOS_73__.RAST.CDS.1173

39. 15-methyl-3-hydroxy-hexa-decanoyl-ACP hydro-lyase, EC 4.2.1.59
   15-methyl-3-hydroxy-hexa-decanoyl-ACP → 15-methyl-trans-hexa-dec-2-enoyl-ACP + H2O  (cytosol)

40. 15-methyl-trans-hexa-dec-2-enoyl-ACPNAD+ oxidoreductase (A-specific), EC 1.3.1.9
   15-methyl-trans-hexa-dec-2-enoyl-ACP + H+ + NADH → 15-methyl-hexa-decanoyl-ACP + NAD+  (cytosol)
   Genes: Citrobacter_freundii_FDAARGOS_73__.RAST.CDS.1822

41. 12-methyl-tridecanoyl-ACPmalonyl-[acyl-carrier-protein] C-acyltransferase (decarboxylating), EC 2.3.1.41
   12-methyl-tridecanoyl-ACP + H+ + Malonyl-[acyl-carrier protein] → 14-methyl-3-oxo-pentadecanoyl-ACP + acyl carrier protein + CO2  (cytosol)
   Genes: Citrobacter_freundii_FDAARGOS_73__.RAST.CDS.1175 and Citrobacter_freundii_FDAARGOS_73__.RAST.CDS.1171

42. 14-methyl-3-oxo-pentadecanoyl-ACPNADP+ oxidoreductase, EC 1.1.1.100
   14-methyl-3-oxo-pentadecanoyl-ACP + H+ + NADPH ⇌ 14-methyl-3-hydroxy-pentadecanoyl-ACP + NADP+  (cytosol)
   Genes: Citrobacter_freundii_FDAARGOS_73__.RAST.CDS.1478 or Citrobacter_freundii_FDAARGOS_73__.RAST.CDS.1173

43. 2-methylpropionyl-ACPmalonyl-[acyl-carrier-protein] C-acyltransferase (decarboxylating), EC 2.3.1.41
   2-methylpropionyl-ACP,isobutyryl-ACP + H+ + Malonyl-[acyl-carrier protein] → 4-methyl-3-oxo-pentanoyl-ACP + acyl carrier protein + CO2  (cytosol)
   Genes: Citrobacter_freundii_FDAARGOS_73__.RAST.CDS.1171 and Citrobacter_freundii_FDAARGOS_73__.RAST.CDS.1175

44. 4-methyl-3-oxo-pentanoyl-ACPNADP+ oxidoreductase, EC 1.1.1.100
   4-methyl-3-oxo-pentanoyl-ACP + H+ + NADPH ⇌ 4-methyl-3-hydroxy-pentanoyl-ACP + NADP+  (cytosol)
   Genes: Citrobacter_freundii_FDAARGOS_73__.RAST.CDS.1173 or Citrobacter_freundii_FDAARGOS_73__.RAST.CDS.1478

45. 3-methylbutanoyl-ACPmalonyl-[acyl-carrier-protein] C-acyltransferase (decarboxylating), EC 2.3.1.41
   3-methylbutanoyl-ACP,isovaleryl-ACP + H+ + Malonyl-[acyl-carrier protein] → 5-methyl-3-oxo-hexanoyl-ACP + acyl carrier protein + CO2  (cytosol)
   Genes: Citrobacter_freundii_FDAARGOS_73__.RAST.CDS.1175 and Citrobacter_freundii_FDAARGOS_73__.RAST.CDS.1171

46. 5-methyl-3-oxo-hexanoyl-ACPNADP+ oxidoreductase, EC 1.1.1.100
   5-methyl-3-oxo-hexanoyl-ACP + H+ + NADPH ⇌ 5-methyl-3-hydroxy-hexanoyl-ACP + NADP+  (cytosol)
   Genes: Citrobacter_freundii_FDAARGOS_73__.RAST.CDS.1478 or Citrobacter_freundii_FDAARGOS_73__.RAST.CDS.1173

47. 5-methyl-3-hydroxy-hexanoyl-ACP hydro-lyase, EC 4.2.1.59
   5-methyl-3-hydroxy-hexanoyl-ACP → 5-methyl-trans-hex-2-enoyl-ACP + H2O  (cytosol)

48. 5-methyl-trans-hex-2-enoyl-ACPNAD+ oxidoreductase (A-specific), EC 1.3.1.9
   5-methyl-trans-hex-2-enoyl-ACP + H+ + NADH → 5-methyl-hexanoyl-ACP + NAD+  (cytosol)
   Genes: Citrobacter_freundii_FDAARGOS_73__.RAST.CDS.1822

49. 5-methyl-hexanoyl-ACPmalonyl-[acyl-carrier-protein] C-acyltransferase (decarboxylating), EC 2.3.1.41
   5-methyl-hexanoyl-ACP + H+ + Malonyl-[acyl-carrier protein] → 7-methyl-3-oxo-octanoyl-ACP + acyl carrier protein + CO2  (cytosol)
   Genes: Citrobacter_freundii_FDAARGOS_73__.RAST.CDS.1171 and Citrobacter_freundii_FDAARGOS_73__.RAST.CDS.1175

50. 7-methyl-3-oxo-octanoyl-ACPNADP+ oxidoreductase, EC 1.1.1.100
   7-methyl-3-oxo-octanoyl-ACP + H+ + NADPH ⇌ 7-methyl-3-hydroxy-octanoyl-ACP + NADP+  (cytosol)
   Genes: Citrobacter_freundii_FDAARGOS_73__.RAST.CDS.1173 or Citrobacter_freundii_FDAARGOS_73__.RAST.CDS.1478

51. 7-methyl-3-hydroxy-octanoyl-ACP hydro-lyase, EC 4.2.1.59
   7-methyl-3-hydroxy-octanoyl-ACP → 7-methyl-trans-oct-2-enoyl-ACP + H2O  (cytosol)

52. 7-methyl-trans-oct-2-enoyl-ACPNAD+ oxidoreductase (A-specific), EC 1.3.1.9
   7-methyl-trans-oct-2-enoyl-ACP + H+ + NADH → 7-methyl-octanoyl-ACP + NAD+  (cytosol)
   Genes: Citrobacter_freundii_FDAARGOS_73__.RAST.CDS.1822

53. 7-methyl-octanoyl-ACPmalonyl-[acyl-carrier-protein] C-acyltransferase (decarboxylating), EC 2.3.1.41
   7-methyl-octanoyl-ACP + H+ + Malonyl-[acyl-carrier protein] → 9-methyl-3-oxo-decanoyl-ACP + acyl carrier protein + CO2  (cytosol)
   Genes: Citrobacter_freundii_FDAARGOS_73__.RAST.CDS.1175 and Citrobacter_freundii_FDAARGOS_73__.RAST.CDS.1171

54. 9-methyl-3-oxo-decanoyl-ACPNADP+ oxidoreductase, EC 1.1.1.100
   9-methyl-3-oxo-decanoyl-ACP + H+ + NADPH ⇌ 9-methyl-3-hydroxy-decanoyl-ACP + NADP+  (cytosol)
   Genes: Citrobacter_freundii_FDAARGOS_73__.RAST.CDS.1478 or Citrobacter_freundii_FDAARGOS_73__.RAST.CDS.1173

55. 9-methyl-3-hydroxy-decanoyl-ACP hydro-lyase, EC 4.2.1.59
   9-methyl-3-hydroxy-decanoyl-ACP → 9-methyl-trans-dec-2-enoyl-ACP + H2O  (cytosol)

56. 9-methyl-trans-dec-2-enoyl-ACPNAD+ oxidoreductase (A-specific), EC 1.3.1.9
   9-methyl-trans-dec-2-enoyl-ACP + H+ + NADH → 9-methyl-decanoyl-ACP + NAD+  (cytosol)
   Genes: Citrobacter_freundii_FDAARGOS_73__.RAST.CDS.1822

57. 9-methyl-decanoyl-ACPmalonyl-[acyl-carrier-protein] C-acyltransferase (decarboxylating), EC 2.3.1.41
   9-methyl-decanoyl-ACP + H+ + Malonyl-[acyl-carrier protein] → 11-methyl-3-oxo-dodecanoyl-ACP + acyl carrier protein + CO2  (cytosol)
   Genes: Citrobacter_freundii_FDAARGOS_73__.RAST.CDS.1175 and Citrobacter_freundii_FDAARGOS_73__.RAST.CDS.1171

58. 11-methyl-3-oxo-dodecanoyl-ACPNADP+ oxidoreductase, EC 1.1.1.100
   11-methyl-3-oxo-dodecanoyl-ACP + H+ + NADPH ⇌ 11-methyl-3-hydroxy-dodecanoyl-ACP + NADP+  (cytosol)
   Genes: Citrobacter_freundii_FDAARGOS_73__.RAST.CDS.1173 or Citrobacter_freundii_FDAARGOS_73__.RAST.CDS.1478

59. 11-methyl-3-hydroxy-dodecanoyl-ACP hydro-lyase, EC 4.2.1.59
   11-methyl-3-hydroxy-dodecanoyl-ACP → 11-methyl-trans-dodec-2-enoyl-ACP + H2O  (cytosol)

60. 11-methyl-trans-dodec-2-enoyl-ACPNAD+ oxidoreductase (A-specific), EC 1.3.1.9
   11-methyl-trans-dodec-2-enoyl-ACP + H+ + NADH → 11-methyl-dodecanoyl-ACP + NAD+  (cytosol)
   Genes: Citrobacter_freundii_FDAARGOS_73__.RAST.CDS.1822

61. 4-methyl-3-oxo-hexanoyl-ACPmalonyl-[acyl-carrier-protein] C-acyltransferase (decarboxylating), EC 2.3.1.41
   2-methylbutanoyl-ACP,2-methylbutyryl-ACP + H+ + Malonyl-[acyl-carrier protein] → 4-methyl-3-oxo-hexanoyl-ACP + acyl carrier protein + CO2  (cytosol)
   Genes: Citrobacter_freundii_FDAARGOS_73__.RAST.CDS.1171 and Citrobacter_freundii_FDAARGOS_73__.RAST.CDS.1175

62. 4-methyl-3-oxo-hexanoyl-ACPNADP+ oxidoreductase, EC 1.1.1.100
   4-methyl-3-oxo-hexanoyl-ACP + H+ + NADPH ⇌ 4-methyl-3-hydroxy-hexanoyl-ACP + NADP+  (cytosol)
   Genes: Citrobacter_freundii_FDAARGOS_73__.RAST.CDS.1173 or Citrobacter_freundii_FDAARGOS_73__.RAST.CDS.1478

63. 4-methyl-3-hydroxy-hexanoyl-ACP hydro-lyase, EC 4.2.1.59
   4-methyl-3-hydroxy-hexanoyl-ACP → 4-methyl-trans-hex-2-enoyl-ACP + H2O  (cytosol)

64. 4-methyl-trans-hex-2-enoyl-ACPNAD+ oxidoreductase (A-specific), EC 1.3.1.9
   4-methyl-trans-hex-2-enoyl-ACP + H+ + NADH → 4-methyl-hexanoyl-ACP + NAD+  (cytosol)
   Genes: Citrobacter_freundii_FDAARGOS_73__.RAST.CDS.1822

65. 4-methyl-hexanoyl-ACPmalonyl-[acyl-carrier-protein] C-acyltransferase (decarboxylating), EC 2.3.1.41
   4-methyl-hexanoyl-ACP + H+ + Malonyl-[acyl-carrier protein] → 6-methyl-3-oxo-octanoyl-ACP + acyl carrier protein + CO2  (cytosol)
   Genes: Citrobacter_freundii_FDAARGOS_73__.RAST.CDS.1175 and Citrobacter_freundii_FDAARGOS_73__.RAST.CDS.1171

66. 6-methyl-3-oxo-octanoyl-ACPNADP+ oxidoreductase, EC 1.1.1.100
   6-methyl-3-oxo-octanoyl-ACP + H+ + NADPH ⇌ 6-methyl-3-hydroxy-octanoyl-ACP + NADP+  (cytosol)
   Genes: Citrobacter_freundii_FDAARGOS_73__.RAST.CDS.1478 or Citrobacter_freundii_FDAARGOS_73__.RAST.CDS.1173

67. 6-methyl-3-hydroxy-octanoyl-ACP hydro-lyase, EC 4.2.1.59
   6-methyl-3-hydroxy-octanoyl-ACP → 6-methyl-trans-oct-2-enoyl-ACP + H2O  (cytosol)

68. 6-methyl-trans-oct-2-enoyl-ACPNAD+ oxidoreductase (A-specific), EC 1.3.1.9
   6-methyl-trans-oct-2-enoyl-ACP + H+ + NADH → 6-methyl-octanoyl-ACP + NAD+  (cytosol)
   Genes: Citrobacter_freundii_FDAARGOS_73__.RAST.CDS.1822

69. 6-methyl-octanoyl-ACPmalonyl-[acyl-carrier-protein] C-acyltransferase (decarboxylating), EC 2.3.1.41
   6-methyl-octanoyl-ACP + H+ + Malonyl-[acyl-carrier protein] → 8-methyl-3-oxo-decanoyl-ACP + acyl carrier protein + CO2  (cytosol)
   Genes: Citrobacter_freundii_FDAARGOS_73__.RAST.CDS.1175 and Citrobacter_freundii_FDAARGOS_73__.RAST.CDS.1171

70. 8-methyl-3-oxo-decanoyl-ACPNADP+ oxidoreductase, EC 1.1.1.100
   8-methyl-3-oxo-decanoyl-ACP + H+ + NADPH ⇌ 8-methyl-3-hydroxy-decanoyl-ACP + NADP+  (cytosol)
   Genes: Citrobacter_freundii_FDAARGOS_73__.RAST.CDS.1173 or Citrobacter_freundii_FDAARGOS_73__.RAST.CDS.1478

71. 8-methyl-3-hydroxy-decanoyl-ACP hydro-lyase, EC 4.2.1.59
   8-methyl-3-hydroxy-decanoyl-ACP → 8-methyl-trans-dec-2-enoyl-ACP + H2O  (cytosol)

72. 8-methyl-trans-dec-2-enoyl-ACPNAD+ oxidoreductase (A-specific), EC 1.3.1.9
   8-methyl-trans-dec-2-enoyl-ACP + H+ + NADH → 8-methyl-decanoyl-ACP + NAD+  (cytosol)
   Genes: Citrobacter_freundii_FDAARGOS_73__.RAST.CDS.1822

73. 8-methyl-decanoyl-ACPmalonyl-[acyl-carrier-protein] C-acyltransferase (decarboxylating), EC 2.3.1.41
   8-methyl-decanoyl-ACP + H+ + Malonyl-[acyl-carrier protein] → 10-methyl-3-oxo-dodecanoyl-ACP + acyl carrier protein + CO2  (cytosol)
   Genes: Citrobacter_freundii_FDAARGOS_73__.RAST.CDS.1171 and Citrobacter_freundii_FDAARGOS_73__.RAST.CDS.1175

74. 10-methyl-3-oxo-dodecanoyl-ACPNADP+ oxidoreductase, EC 1.1.1.100
   10-methyl-3-oxo-dodecanoyl-ACP + H+ + NADPH ⇌ 10-methyl-3-hydroxy-dodecanoyl-ACP + NADP+  (cytosol)
   Genes: Citrobacter_freundii_FDAARGOS_73__.RAST.CDS.1173 or Citrobacter_freundii_FDAARGOS_73__.RAST.CDS.1478

75. 10-methyl-3-hydroxy-dodecanoyl-ACP hydro-lyase, EC 4.2.1.59
   10-methyl-3-hydroxy-dodecanoyl-ACP → 10-methyl-trans-dodec-2-enoyl-ACP + H2O  (cytosol)

76. 10-methyl-trans-dodec-2-enoyl-ACPNAD+ oxidoreductase (A-specific), EC 1.3.1.9
   10-methyl-trans-dodec-2-enoyl-ACP + H+ + NADH → 10-methyl-dodecanoyl-ACP + NAD+  (cytosol)
   Genes: Citrobacter_freundii_FDAARGOS_73__.RAST.CDS.1822

77. 4-methyl-pentanoyl-ACPmalonyl-[acyl-carrier-protein] C-acyltransferase (decarboxylating), EC 2.3.1.41
   4-methyl-pentanoyl-ACP + H+ + Malonyl-[acyl-carrier protein] → 6-methyl-3-oxo-heptanoyl-ACP + acyl carrier protein + CO2  (cytosol)
   Genes: Citrobacter_freundii_FDAARGOS_73__.RAST.CDS.1175 and Citrobacter_freundii_FDAARGOS_73__.RAST.CDS.1171

78. 6-methyl-3-oxo-heptanoyl-ACPNADP+ oxidoreductase, EC 1.1.1.100
   6-methyl-3-oxo-heptanoyl-ACP + H+ + NADPH ⇌ 6-methyl-3-hydroxy-heptanoyl-ACP + NADP+  (cytosol)
   Genes: Citrobacter_freundii_FDAARGOS_73__.RAST.CDS.1478 or Citrobacter_freundii_FDAARGOS_73__.RAST.CDS.1173

79. 3-oxoacyl-[acyl-carrier-protein] synthase (n-C6:0), EC 2.3.1.41
   Butyryl-ACP (n-C4:0ACP) + H+ + Malonyl-[acyl-carrier protein] → 3-Oxohexanoyl-[acyl-carrier protein] + acyl carrier protein + CO2  (cytosol)
   Genes: (Citrobacter_freundii_FDAARGOS_73__.RAST.CDS.1171 and Citrobacter_freundii_FDAARGOS_73__.RAST.CDS.1175) or Citrobacter_freundii_FDAARGOS_73__.RAST.CDS.2635

80. 3-oxoacyl-[acyl-carrier-protein] reductase (n-C6:0), EC 1.1.1.100
   3-Oxohexanoyl-[acyl-carrier protein] + H+ + NADPH ⇌ (R)-3-Hydroxyhexanoyl-[acyl-carrier protein] + NADP+  (cytosol)
   Genes: Citrobacter_freundii_FDAARGOS_73__.RAST.CDS.1173 or Citrobacter_freundii_FDAARGOS_73__.RAST.CDS.1478

81. 3-hydroxyacyl-[acyl-carrier-protein] dehydratase (n-C6:0), EC 4.2.1.59
   (R)-3-Hydroxyhexanoyl-[acyl-carrier protein] → H2O + trans-Hex-2-enoyl-[acyl-carrier protein]  (cytosol)

82. enoyl-[acyl-carrier-protein] reductase (NADH) (n-C6:0), EC 1.3.1.9
   H+ + NADH + trans-Hex-2-enoyl-[acyl-carrier protein] → Hexanoyl-ACP (n-C6:0ACP) + NAD+  (cytosol)
   Genes: Citrobacter_freundii_FDAARGOS_73__.RAST.CDS.1822

83. 3-oxoacyl-[acyl-carrier-protein] synthase (n-C8:0), EC 2.3.1.41
   H+ + Hexanoyl-ACP (n-C6:0ACP) + Malonyl-[acyl-carrier protein] → 3-Oxooctanoyl-[acyl-carrier protein] + acyl carrier protein + CO2  (cytosol)
   Genes: (Citrobacter_freundii_FDAARGOS_73__.RAST.CDS.1171 and Citrobacter_freundii_FDAARGOS_73__.RAST.CDS.1175) or Citrobacter_freundii_FDAARGOS_73__.RAST.CDS.2635

84. 3-oxoacyl-[acyl-carrier-protein] reductase (n-C8:0), EC 1.1.1.100
   3-Oxooctanoyl-[acyl-carrier protein] + H+ + NADPH ⇌ (R)-3-Hydroxyoctanoyl-[acyl-carrier protein] + NADP+  (cytosol)
   Genes: Citrobacter_freundii_FDAARGOS_73__.RAST.CDS.1478 or Citrobacter_freundii_FDAARGOS_73__.RAST.CDS.1173

85. 3-hydroxyacyl-[acyl-carrier-protein] dehydratase (n-C8:0), EC 4.2.1.59
   (R)-3-Hydroxyoctanoyl-[acyl-carrier protein] → H2O + trans-Oct-2-enoyl-[acyl-carrier protein]  (cytosol)

86. enoyl-[acyl-carrier-protein] reductase (NADH) (n-C8:0), EC 1.3.1.9
   H+ + NADH + trans-Oct-2-enoyl-[acyl-carrier protein] → NAD+ + Octanoyl-ACP (n-C8:0ACP)  (cytosol)
   Genes: Citrobacter_freundii_FDAARGOS_73__.RAST.CDS.1822

87. 6-methyl-heptanoyl-ACPmalonyl-[acyl-carrier-protein] C-acyltransferase (decarboxylating), EC 2.3.1.41
   6-methyl-heptanoyl-ACP + H+ + Malonyl-[acyl-carrier protein] → 8-methyl-3-oxo-nonanoyl-ACP + acyl carrier protein + CO2  (cytosol)
   Genes: Citrobacter_freundii_FDAARGOS_73__.RAST.CDS.1175 and Citrobacter_freundii_FDAARGOS_73__.RAST.CDS.1171

88. 8-methyl-3-oxo-nonanoyl-ACPNADP+ oxidoreductase, EC 1.1.1.100
   8-methyl-3-oxo-nonanoyl-ACP + H+ + NADPH ⇌ 8-methyl-3-hydroxy-nonanoyl-ACP + NADP+  (cytosol)
   Genes: Citrobacter_freundii_FDAARGOS_73__.RAST.CDS.1173 or Citrobacter_freundii_FDAARGOS_73__.RAST.CDS.1478

89. 8-methyl-nonanoyl-ACPmalonyl-[acyl-carrier-protein] C-acyltransferase (decarboxylating), EC 2.3.1.41
   8-methyl-nonanoyl-ACP + H+ + Malonyl-[acyl-carrier protein] → 10-methyl-3-oxo-undecanoyl-ACP + acyl carrier protein + CO2  (cytosol)
   Genes: Citrobacter_freundii_FDAARGOS_73__.RAST.CDS.1171 and Citrobacter_freundii_FDAARGOS_73__.RAST.CDS.1175

90. 10-methyl-3-oxo-undecanoyl-ACPNADP+ oxidoreductase, EC 1.1.1.100
   10-methyl-3-oxo-undecanoyl-ACP + H+ + NADPH ⇌ 10-methyl-3-hydroxy-undecanoyl-ACP + NADP+  (cytosol)
   Genes: Citrobacter_freundii_FDAARGOS_73__.RAST.CDS.1173 or Citrobacter_freundii_FDAARGOS_73__.RAST.CDS.1478

91. beta-ketoacyl-ACP synthase, EC 2.3.1.41
   Acetyl-ACP + H+ + Malonyl-[acyl-carrier protein] → acyl carrier protein + Acetoacetyl-ACP + CO2  (cytosol)
   Genes: (Citrobacter_freundii_FDAARGOS_73__.RAST.CDS.1175 and Citrobacter_freundii_FDAARGOS_73__.RAST.CDS.1171) or Citrobacter_freundii_FDAARGOS_73__.RAST.CDS.2635

92. 3-oxoacyl-[acyl-carrier-protein] reductase (n-C4:0), EC 1.1.1.100
   Acetoacetyl-ACP + H+ + NADPH ⇌ (3R)-3-Hydroxyacyl-[acyl-carrier protein] + NADP+  (cytosol)
   Genes: Citrobacter_freundii_FDAARGOS_73__.RAST.CDS.1478 or Citrobacter_freundii_FDAARGOS_73__.RAST.CDS.1173

93. 3-hydroxyacyl-[acyl-carrier-protein] dehydratase (n-C4:0), EC 4.2.1.59
   (3R)-3-Hydroxyacyl-[acyl-carrier protein] → But-2-enoyl-[acyl-carrier protein] + H2O  (cytosol)

94. enoyl-[acyl-carrier-protein] reductase (NADH) (n-C4:0), EC 1.3.1.9
   But-2-enoyl-[acyl-carrier protein] + H+ + NADH → Butyryl-ACP (n-C4:0ACP) + NAD+  (cytosol)
   Genes: Citrobacter_freundii_FDAARGOS_73__.RAST.CDS.1822

95. 12-methyl-trans-tridec-2-enoyl-ACPNAD+ oxidoreductase (A-specific), EC 1.3.1.9
   12-methyl-trans-tridec-2-enoyl-ACP + H+ + NADH → 12-methyl-tridecanoyl-ACP + NAD+  (cytosol)
   Genes: Citrobacter_freundii_FDAARGOS_73__.RAST.CDS.1822

96. 14-methyl-trans-pentadec-2-enoyl-ACPNAD+ oxidoreductase (A-specific), EC 1.3.1.9
   14-methyl-trans-pentadec-2-enoyl-ACP + H+ + NADH → 14-methyl-pentadecanoyl-ACP + NAD+  (cytosol)
   Genes: Citrobacter_freundii_FDAARGOS_73__.RAST.CDS.1822

97. 4-methyl-trans-pent-2-enoyl-ACPNAD+ oxidoreductase (A-specific), EC 1.3.1.9
   4-methyl-trans-pent-2-enoyl-ACP + H+ + NADH → 4-methyl-pentanoyl-ACP + NAD+  (cytosol)
   Genes: Citrobacter_freundii_FDAARGOS_73__.RAST.CDS.1822

98. 6-methyl-trans-hept-2-enoyl-ACPNAD+ oxidoreductase (A-specific), EC 1.3.1.9
   6-methyl-trans-hept-2-enoyl-ACP + H+ + NADH → 6-methyl-heptanoyl-ACP + NAD+  (cytosol)
   Genes: Citrobacter_freundii_FDAARGOS_73__.RAST.CDS.1822

99. 8-methyl-trans-non-2-enoyl-ACPNAD+ oxidoreductase (A-specific), EC 1.3.1.9
   8-methyl-trans-non-2-enoyl-ACP + H+ + NADH → 8-methyl-nonanoyl-ACP + NAD+  (cytosol)
   Genes: Citrobacter_freundii_FDAARGOS_73__.RAST.CDS.1822

100. 3-hydroxyacyl-CoA dehydratase (3-hydroxyisobutyryl-CoA), EC 4.2.1.17
   2-Methylprop-2-enoyl-CoA + H2O → (S)-3-Hydroxyisobutyryl-CoA  (cytosol)
   Genes: Citrobacter_freundii_FDAARGOS_73__.RAST.CDS.4413 or Citrobacter_freundii_FDAARGOS_73__.RAST.CDS.2645

101. 2-Methylprop-2-enoyl-CoA (2-Methylbut-2-enoyl-CoA), EC 4.2.1.17
   2-methylcrotonoyl-CoA(4-) + H2O ⇌ (2S,3S)-3-hydroxy-2-methylbutanoyl-CoA(4-)  (cytosol)
   Genes: Citrobacter_freundii_FDAARGOS_73__.RAST.CDS.2645 or Citrobacter_freundii_FDAARGOS_73__.RAST.CDS.4413

102. 3-hydroxyacyl-CoA dehydrogenase (2-Methylacetoacetyl-CoA), EC 1.1.1.35
   (2S,3S)-3-hydroxy-2-methylbutanoyl-CoA(4-) + NAD+ ⇌ 2-methylacetoacetyl-CoA(4-) + H+ + NADH  (cytosol)
   Genes: unknown gene and (Citrobacter_freundii_FDAARGOS_73__.RAST.CDS.1654 or Citrobacter_freundii_FDAARGOS_73__.RAST.CDS.4413 or Citrobacter_freundii_FDAARGOS_73__.RAST.CDS.2645)

103. Fatty-Acid- Coenzyme A Ligase (Tetradecanoate), EC 6.2.1.3
   ATP + CoA + tetradecanoate (n-C14:0) → AMP + Diphosphate + Tetradecanoyl-CoA (n-C14:0CoA)  (cytosol)
   Genes: Citrobacter_freundii_FDAARGOS_73__.RAST.CDS.1969 or Citrobacter_freundii_FDAARGOS_73__.RAST.CDS.5252

104. C160 Fatty Acid Activation, EC 6.2.1.3
   ATP + CoA + Hexadecanoate (n-C16:0) → AMP + Palmitoyl-CoA (n-C16:0CoA) + Diphosphate  (cytosol)
   Genes: Citrobacter_freundii_FDAARGOS_73__.RAST.CDS.1969 or Citrobacter_freundii_FDAARGOS_73__.RAST.CDS.5252

105. Fatty-Acid- Coenzyme A Ligase (Hexadecenoate)
   ATP + CoA + Hexadecenoate (n-C16:1) ⇌ AMP + Hexadecenoyl-CoA (n-C16:1CoA) + Diphosphate  (cytosol)
   Genes: Citrobacter_freundii_FDAARGOS_73__.RAST.CDS.1969 or Citrobacter_freundii_FDAARGOS_73__.RAST.CDS.5252

106. C180 Fatty Acid Activation, EC 6.2.1.3
   ATP + CoA + octadecanoate (n-C18:0) → AMP + Diphosphate + Stearoyl-CoA (n-C18:0CoA)  (cytosol)
   Genes: Citrobacter_freundii_FDAARGOS_73__.RAST.CDS.1969 or Citrobacter_freundii_FDAARGOS_73__.RAST.CDS.5252

107. C181 Fatty Acid Activation, EC 6.2.1.3
   ATP + CoA + octadecenoate (n-C18:1) → AMP + Octadecenoyl-CoA (n-C18:1CoA) + Diphosphate  (cytosol)
   Genes: Citrobacter_freundii_FDAARGOS_73__.RAST.CDS.5252 or Citrobacter_freundii_FDAARGOS_73__.RAST.CDS.1969

108. fatty-acid--CoA ligase (ANTEISO15), EC 6.2.1.3
   ATP + CoA + Fatty acid (Anteiso-C15:0) ⇌ fa4coa,Anteiso-C15:0 CoA Anteisopentadecanoyl-CoA + AMP + Diphosphate  (cytosol)
   Genes: Citrobacter_freundii_FDAARGOS_73__.RAST.CDS.5252 or Citrobacter_freundii_FDAARGOS_73__.RAST.CDS.1969

109. fatty-acid--CoA ligase (ANTEISO17), EC 6.2.1.3
   ATP + CoA + Fatty acid (Anteiso-C17:0) ⇌ fa12coa,Anteiso-C17:0 CoA Anteisoheptadecanoyl-CoA + AMP + Diphosphate  (cytosol)
   Genes: Citrobacter_freundii_FDAARGOS_73__.RAST.CDS.1969 or Citrobacter_freundii_FDAARGOS_73__.RAST.CDS.5252

110. fatty-acid--CoA ligase (ISO14), EC 6.2.1.3
   ATP + CoA + Fatty acid (Iso-C14:0) ⇌ AMP + fa1coa,Iso-C14:0 CoA Isotetradecanoyl-CoA + Diphosphate  (cytosol)
   Genes: Citrobacter_freundii_FDAARGOS_73__.RAST.CDS.5252 or Citrobacter_freundii_FDAARGOS_73__.RAST.CDS.1969

111. fatty-acid--CoA ligase (ISO15), EC 6.2.1.3
   ATP + CoA + Fatty acid (Iso-C15:0) ⇌ AMP + fa3coa,Iso-C15:0 CoA Isopentadecanoyl-CoA + Diphosphate  (cytosol)
   Genes: Citrobacter_freundii_FDAARGOS_73__.RAST.CDS.1969 or Citrobacter_freundii_FDAARGOS_73__.RAST.CDS.5252

112. fatty-acid--CoA ligase (ISO16), EC 6.2.1.3
   ATP + CoA + Fatty acid (iso-C16:0) ⇌ AMP + fa6coa,Iso-C16:0 CoA Isohexadecanoyl-CoA + Diphosphate  (cytosol)
   Genes: Citrobacter_freundii_FDAARGOS_73__.RAST.CDS.5252 or Citrobacter_freundii_FDAARGOS_73__.RAST.CDS.1969

113. fatty-acid--CoA ligase (ISO17), EC 6.2.1.3
   ATP + CoA + Fatty acid (Iso-C17:0) ⇌ AMP + fa11coa, Iso-C17:0 CoA Isoheptadecanoyl-CoA + Diphosphate  (cytosol)
   Genes: Citrobacter_freundii_FDAARGOS_73__.RAST.CDS.1969 or Citrobacter_freundii_FDAARGOS_73__.RAST.CDS.5252

114. 3-hydroxyacyl-CoA dehydrogenase (acetoacetyl-CoA), EC 1.1.1.35
   Acetoacetyl-CoA + H+ + NADH ⇌ (S)-3-hydroxybutanoyl-CoA(4-) + NAD+  (cytosol)
   Genes: unknown gene and (Citrobacter_freundii_FDAARGOS_73__.RAST.CDS.2645 or Citrobacter_freundii_FDAARGOS_73__.RAST.CDS.1654 or Citrobacter_freundii_FDAARGOS_73__.RAST.CDS.4413)

115. 3-hydroxyacyl-CoA dehydratase (3-hydroxybutanoyl-CoA), EC 4.2.1.17
   (S)-3-hydroxybutanoyl-CoA(4-) ⇌ crotonoyl-CoA(4-) + H2O  (cytosol)
   Genes: Citrobacter_freundii_FDAARGOS_73__.RAST.CDS.2645 or Citrobacter_freundii_FDAARGOS_73__.RAST.CDS.4413

116. 3-hydroxyacyl-CoA dehydrogenase (3-oxohexanoyl-CoA), EC 1.1.1.35
   3-Oxohexanoyl-CoA + H+ + NADH ⇌ (S)-3-Hydroxyhexanoyl-CoA + NAD+  (cytosol)
   Genes: (Citrobacter_freundii_FDAARGOS_73__.RAST.CDS.2645 or Citrobacter_freundii_FDAARGOS_73__.RAST.CDS.4413 or Citrobacter_freundii_FDAARGOS_73__.RAST.CDS.1654) and unknown gene

117. 3-hydroxyacyl-CoA dehydrogenase (3-oxooctanoyl-CoA), EC 1.1.1.35
   3-Oxooctanoyl-CoA + H+ + NADH ⇌ (S)-3-Hydroxyoctanoyl-CoA + NAD+  (cytosol)
   Genes: unknown gene and (Citrobacter_freundii_FDAARGOS_73__.RAST.CDS.4413 or Citrobacter_freundii_FDAARGOS_73__.RAST.CDS.1654 or Citrobacter_freundii_FDAARGOS_73__.RAST.CDS.2645)

118. 3-hydroxyacyl-CoA dehydratase (3-hydroxyoctanoyl-CoA), EC 4.2.1.17
   (S)-3-Hydroxyoctanoyl-CoA ⇌ H2O + trans-Oct-2-enoyl-CoA  (cytosol)
   Genes: Citrobacter_freundii_FDAARGOS_73__.RAST.CDS.2645 or Citrobacter_freundii_FDAARGOS_73__.RAST.CDS.4413

119. 3-hydroxyacyl-CoA dehydrogenase (3-oxodecanoyl-CoA), EC 1.1.1.35
   3-Oxodecanoyl-CoA + H+ + NADH ⇌ (S)-3-Hydroxydecanoyl-CoA + NAD+  (cytosol)
   Genes: (Citrobacter_freundii_FDAARGOS_73__.RAST.CDS.2645 or Citrobacter_freundii_FDAARGOS_73__.RAST.CDS.4413 or Citrobacter_freundii_FDAARGOS_73__.RAST.CDS.1654) and unknown gene

120. 3-hydroxyacyl-CoA dehydratase (3-hydroxydecanoyl-CoA), EC 4.2.1.17
   (S)-3-Hydroxydecanoyl-CoA ⇌ trans-Dec-2-enoyl-CoA + H2O  (cytosol)
   Genes: Citrobacter_freundii_FDAARGOS_73__.RAST.CDS.4413 or Citrobacter_freundii_FDAARGOS_73__.RAST.CDS.2645

121. 3-hydroxyacyl-CoA dehydrogenase (3-oxododecanoyl-CoA), EC 1.1.1.35
   3-Oxododecanoyl-CoA + H+ + NADH ⇌ (S)-3-Hydroxydodecanoyl-CoA + NAD+  (cytosol)
   Genes: (Citrobacter_freundii_FDAARGOS_73__.RAST.CDS.2645 or Citrobacter_freundii_FDAARGOS_73__.RAST.CDS.4413 or Citrobacter_freundii_FDAARGOS_73__.RAST.CDS.1654) and unknown gene

122. 3-hydroxyacyl-CoA dehydratase (3-hydroxydodecanoyl-CoA), EC 4.2.1.17
   (S)-3-Hydroxydodecanoyl-CoA ⇌ trans-Dodec-2-enoyl-CoA + H2O  (cytosol)
   Genes: Citrobacter_freundii_FDAARGOS_73__.RAST.CDS.4413 or Citrobacter_freundii_FDAARGOS_73__.RAST.CDS.2645

123. 3-hydroxyacyl-CoA dehydrogenase (3-oxotetradecanoyl-CoA), EC 1.1.1.35
   3-Oxotetradecanoyl-CoA + H+ + NADH ⇌ (S)-3-Hydroxytetradecanoyl-CoA + NAD+  (cytosol)
   Genes: unknown gene and (Citrobacter_freundii_FDAARGOS_73__.RAST.CDS.4413 or Citrobacter_freundii_FDAARGOS_73__.RAST.CDS.1654 or Citrobacter_freundii_FDAARGOS_73__.RAST.CDS.2645)

124. 3-hydroxyacyl-CoA dehydratase (3-hydroxytetradecanoyl-CoA), EC 4.2.1.17
   (S)-3-Hydroxytetradecanoyl-CoA ⇌ H2O + trans-Tetradec-2-enoyl-CoA  (cytosol)
   Genes: Citrobacter_freundii_FDAARGOS_73__.RAST.CDS.2645 or Citrobacter_freundii_FDAARGOS_73__.RAST.CDS.4413

125. 3-hydroxyacyl-CoA dehydrogenase (3-oxohexadecanoyl-CoA), EC 1.1.1.35
   3-oxopalmitoyl-CoA(4-) + H+ + NADH ⇌ (S)-3-Hydroxyhexadecanoyl-CoA + NAD+  (cytosol)
   Genes: (Citrobacter_freundii_FDAARGOS_73__.RAST.CDS.4413 or Citrobacter_freundii_FDAARGOS_73__.RAST.CDS.1654 or Citrobacter_freundii_FDAARGOS_73__.RAST.CDS.2645) and unknown gene

126. 3-hydroxyacyl-CoA dehydratase (3-hydroxyhexadecanoyl-CoA), EC 4.2.1.17
   (S)-3-Hydroxyhexadecanoyl-CoA ⇌ H2O + trans-Hexadec-2-enoyl-CoA  (cytosol)
   Genes: Citrobacter_freundii_FDAARGOS_73__.RAST.CDS.4413 or Citrobacter_freundii_FDAARGOS_73__.RAST.CDS.2645

127. 3-hydroxyadipyl-CoA dehydrogenase (NADH), EC 1.1.1.35
   (3S)-3-Hydroxyadipyl-CoA + NAD+ → H+ + NADH + 3-Oxoadipyl-CoA  (cytosol)
   Genes: (Citrobacter_freundii_FDAARGOS_73__.RAST.CDS.4413 or Citrobacter_freundii_FDAARGOS_73__.RAST.CDS.1654 or Citrobacter_freundii_FDAARGOS_73__.RAST.CDS.2645) and unknown gene

Genes: Citrobacter_freundii_FDAARGOS_73__.RAST.CDS.1478, Citrobacter_freundii_FDAARGOS_73__.RAST.CDS.1173, Citrobacter_freundii_FDAARGOS_73__.RAST.CDS.1171, Citrobacter_freundii_FDAARGOS_73__.RAST.CDS.1175, Citrobacter_freundii_FDAARGOS_73__.RAST.CDS.2635, Citrobacter_freundii_FDAARGOS_73__.RAST.CDS.1822, Citrobacter_freundii_FDAARGOS_73__.RAST.CDS.2645, Citrobacter_freundii_FDAARGOS_73__.RAST.CDS.4413, Citrobacter_freundii_FDAARGOS_73__.RAST.CDS.1969, Citrobacter_freundii_FDAARGOS_73__.RAST.CDS.5252, Citrobacter_freundii_FDAARGOS_73__.RAST.CDS.1654